Pathway: Fructose and mannose metabolism - Anaerocolumna cellulosilytica
KEGG pathway acel00051
Organism: Anaerocolumna cellulosilytica (Prokaryotes > Bacteria > Clostridia > Anaerocolumna)
Genes are placed on KEGG's reference pathway by orthology. The organism may not use every step.
Class: Metabolism > Carbohydrate metabolism

GDP-Man biosynthesis, Fru-6P => GDP-Man (module M01000, complete in this genome):
1) D-Fructose 6-phosphate <=> D-Mannose 6-phosphate. D-Mannose 6-phosphate <=> D-Fructose 6-phosphate (R00772, EC 5.3.1.8). Catalysed by mannose-6-phosphate isomerase: pmi (acsn021_21530).
2) D-Mannose 6-phosphate <=> D-Mannose 1-phosphate (R01818, EC 5.4.2.8). Catalysed by mannose-1-phosphate guanylyltransferase / phosphomannomutase: acsn021_05330.
3) D-Mannose 1-phosphate => GDP-mannose. GTP + D-Mannose 1-phosphate <=> Diphosphate + GDP-mannose (R00885, EC 2.7.7.13). Catalysed by mannose-1-phosphate guanylyltransferase: acsn021_09630; mannose-1-phosphate guanylyltransferase / phosphomannomutase: acsn021_05330.

GDP-L-Fuc biosynthesis, GDP-Man => GDP-L-Fuc (module M01016, complete in this genome):
1) GDP-mannose => GDP-4-dehydro-6-deoxy-D-mannose. GDP-mannose <=> GDP-4-dehydro-6-deoxy-D-mannose + H2O (R00888, EC 4.2.1.47). Catalysed by GDPmannose 4,6-dehydratase: gmd (acsn021_09640).
2) GDP-4-dehydro-6-deoxy-D-mannose => GDP-L-fucose. GDP-L-fucose + NADP+ <=> GDP-4-dehydro-6-deoxy-D-mannose + NADPH + H+ (R05692, EC 1.1.1.271). Catalysed by GDP-L-fucose synthase: wcaG (acsn021_09620).

Further reactions:
* D-Fructose => D-Fructose 6-phosphate. ATP + D-Fructose <=> ADP + D-Fructose 6-phosphate (R00760, EC 2.7.1.4). Catalysed by fructokinase: acsn021_43390.
* D-Fructose 6-phosphate => D-Fructose 1,6-bisphosphate. ATP + D-Fructose 6-phosphate <=> ADP + D-Fructose 1,6-bisphosphate (R00756, EC 2.7.1.11). Catalysed by 6-phosphofructokinase 1: pfkA (acsn021_05600); ATP-dependent phosphofructokinase / diphosphate-dependent phosphofructokinase: pfp (acsn021_44490).
* D-Fructose 1,6-bisphosphate => D-Fructose 6-phosphate. D-Fructose 1,6-bisphosphate + H2O <=> D-Fructose 6-phosphate + Orthophosphate (R00762, EC 3.1.3.11). Catalysed by fructose-1,6-bisphosphatase III: fbp (acsn021_21620).
* D-Fructose 6-phosphate <=> D-Fructose 1,6-bisphosphate. Diphosphate + D-Fructose 6-phosphate <=> Orthophosphate + D-Fructose 1,6-bisphosphate (R00764, EC 2.7.1.90). Catalysed by ATP-dependent phosphofructokinase / diphosphate-dependent phosphofructokinase: pfp.
* D-Fructose 1,6-bisphosphate <=> D-Glyceraldehyde 3-phosphate. D-Fructose 1,6-bisphosphate <=> Glycerone phosphate + D-Glyceraldehyde 3-phosphate (R01068, EC 4.1.2.13). Catalysed by fructose-bisphosphate aldolase, class II: acsn021_03290.
* D-Glyceraldehyde 3-phosphate <=> Glycerone phosphate (R01015, EC 5.3.1.1). Catalysed by triosephosphate isomerase (TIM): tpiA (acsn021_32510).
* D-Fructose 1-phosphate <=> Glycerone phosphate + D-Glyceraldehyde (R02568, EC 4.1.2.13). Catalysed by fructose-bisphosphate aldolase, class II: acsn021_03290.
* D-Glyceraldehyde => D-Glyceraldehyde 3-phosphate. ATP + D-Glyceraldehyde <=> ADP + D-Glyceraldehyde 3-phosphate (R01059, EC 2.7.1.28). Catalysed by triose/dihydroxyacetone kinase / FAD-AMP lyase (cyclizing): dhaK (acsn021_24320).
* D-Fructose 1-phosphate => D-Fructose 1,6-bisphosphate. ATP + D-Fructose 1-phosphate <=> ADP + D-Fructose 1,6-bisphosphate (R13203, EC 2.7.1.56). Catalysed by 1-phosphofructokinase: fruK (acsn021_19460).
* D-Fructose => D-Fructose 1-phosphate. Protein N(pi)-phospho-L-histidine + D-Fructose <=> Protein histidine + D-Fructose 1-phosphate (R03232, EC 2.7.1.202). Catalysed by fructose PTS system EIIBC or EIIC component: fruABC (acsn021_19470).
* 1,4-beta-D-Mannan => D-Mannose. 1,4-beta-D-Mannan + (n-1) H2O <=> n D-Mannose (R01332, EC 3.2.1.78). Catalysed by mannan endo-1,4-beta-mannosidase: acsn021_08550, acsn021_18570.
* L-Rhamnose <=> L-Rhamnulose (R02437, EC 5.3.1.14). Catalysed by L-rhamnose isomerase: rhaA (acsn021_21660).
* L-Rhamnulose => L-Rhamnulose 1-phosphate. ATP + L-Rhamnulose <=> ADP + L-Rhamnulose 1-phosphate (R03014, EC 2.7.1.5). Catalysed by rhamnulokinase: rhaB (acsn021_21650), acsn021_29430.
* L-Rhamnulose 1-phosphate => (S)-Lactaldehyde + Glycerone phosphate. L-Rhamnulose 1-phosphate <=> Glycerone phosphate + (S)-Lactaldehyde (R02263, EC 4.1.2.19). Catalysed by rhamnulose-1-phosphate aldolase: rhaD (acsn021_21610).
* D-Sorbitol <=> D-Fructose. D-Sorbitol + NAD+ <=> D-Fructose + NADH + H+ (R00875, EC 1.1.1.14). Catalysed by L-iditol 2-dehydrogenase: acsn021_21710.
* alpha-D-Glucose <=> D-Fructose (R00878, EC 5.3.1.5). Catalysed by xylose isomerase: xylA (acsn021_37940).
* L-Fucose <=> L-Fuculose (R03163, EC 5.3.1.25, 5.3.1.3). Catalysed by L-fucose/D-arabinose isomerase: fucI (acsn021_29440).
* L-Fuculose 1-phosphate => (S)-Lactaldehyde + Glycerone phosphate. L-Fuculose 1-phosphate <=> Glycerone phosphate + (S)-Lactaldehyde (R02262, EC 4.1.2.17). Catalysed by L-fuculose-phosphate aldolase: acsn021_21680.
* D-Allose 6-phosphate <=> D-Allulose 6-phosphate (R09030, EC 5.3.1.6). Catalysed by ribose 5-phosphate isomerase B: rpiB (acsn021_42870).

Modules complete in this genome:
* GDP-L-Fuc biosynthesis, GDP-Man => GDP-L-Fuc (M01016)
* GDP-Man biosynthesis, Fru-6P => GDP-Man (M01000)
